A KEGG organism pathway
Organism: Bifidobacterium indicum (Prokaryotes > Bacteria > Actinomycetota > Bifidobacterium)
Genes are placed on KEGG's reference pathway by orthology. The organism may not use every step.

Genes
  BINDI_0415: aspartate racemase [K01779; EC 5.1.1.13]

The pathway described above: Nonribosomal peptide structures - Bifidobacterium indicum
KEGG pathway bii01054
Class: Metabolism > Metabolism of terpenoids and polyketides
